Organism: Beta vulgaris subsp. vulgaris
Source: MapMan bin assignment (MapMan store resource 534)

Genes assigned to this bin (1):
- bv6_143500_xcmy

MapMan bin: DNA damage response > DNA damage sensing and signalling > ATM pathway > MRN damage sensor complex > component NBS1
Identifier: 14.1.1.1.3
Parent bin: DNA damage response > DNA damage sensing and signalling > ATM pathway > MRN damage sensor complex
